A KEGG organism pathway
Organism: Rhizobium grahamii (Prokaryotes > Bacteria > Alphaproteobacteria > Rhizobium)
The steps and any description are KEGG's general ones. This genome's genes are matched to them by orthology.

Reactions
* 5-Hydroxy-L-tryptophan => Serotonin. 5-Hydroxy-L-tryptophan <=> Serotonin + CO2 (R02701, EC 4.1.1.28). Catalysed by aromatic-L-amino-acid/L-tryptophan decarboxylase: FZ934_23285.
* L-Tryptophan => Tryptamine. L-Tryptophan <=> Tryptamine + CO2 (R00685, EC 4.1.1.105, 4.1.1.28). Catalysed by aromatic-L-amino-acid/L-tryptophan decarboxylase: FZ934_23285.
* 3-Hydroxyanthranilate => Cinnavalininate. 2 3-Hydroxyanthranilate + 4 Oxygen <=> Cinnavalininate + 2 Superoxide + 2 Hydrogen peroxide + 2 H+ (R02670, EC 1.11.1.21, 1.11.1.6). Catalysed by catalase: FZ934_10025, FZ934_12385; catalase-peroxidase: katG (FZ934_23435).
* Indole-3-acetaldehyde => Indole-3-acetate. Indole-3-acetaldehyde + NAD+ + H2O <=> Indole-3-acetate + NADH + H+ (R02678, EC 1.2.1.3). Catalysed by aldehyde dehydrogenase (NAD+): FZ934_20125, FZ934_21250, FZ934_25625.
* 3-Indoleacetonitrile => (Indol-3-yl)acetamide. (Indol-3-yl)acetamide <=> 3-Indoleacetonitrile + H2O (R04020, EC 4.2.1.84). Catalysed by nitrile hydratase subunit alpha: nthA (FZ934_08960); nitrile hydratase subunit beta: nthB (FZ934_08955).
* 3-Hydroxykynurenamine => 4,8-Dihydroxyquinoline. 3-Hydroxykynurenamine + Oxygen <=> 4,8-Dihydroxyquinoline + Ammonia + Hydrogen peroxide (R04907, EC 1.4.3.4). Catalysed by monoamine oxidase: FZ934_24520.
* 2-Oxoadipate => Glutaryl-CoA. 2-Oxoadipate + CoA + NAD+ <=> Glutaryl-CoA + CO2 + NADH + H+ (R01933, EC 1.2.1.-). Catalysed by dihydrolipoyl dehydrogenase: lpdA (FZ934_06100), FZ934_15085, lpdA (FZ934_27360); 2-oxoglutarate dehydrogenase E2 component (dihydrolipoamide succinyltransferase): odhB (FZ934_15105).
* Glutaryl-CoA => Crotonoyl-CoA. Glutaryl-CoA + Electron-transferring flavoprotein <=> Crotonoyl-CoA + Reduced electron-transferring flavoprotein + CO2 (R02488, EC 1.3.8.6). Catalysed by glutaryl-CoA dehydrogenase: FZ934_25360.
* Crotonoyl-CoA => (S)-3-Hydroxybutanoyl-CoA. (S)-3-Hydroxybutanoyl-CoA <=> Crotonoyl-CoA + H2O (R03026, EC 4.2.1.17). Catalysed by enoyl-CoA hydratase: FZ934_18280; 3-hydroxyacyl-CoA dehydrogenase / enoyl-CoA hydratase / 3-hydroxybutyryl-CoA epimerase: FZ934_00200.
* (S)-3-Hydroxybutanoyl-CoA => Acetoacetyl-CoA. (S)-3-Hydroxybutanoyl-CoA + NAD+ <=> Acetoacetyl-CoA + NADH + H+ (R01975, EC 1.1.1.35). Catalysed by 3-hydroxyacyl-CoA dehydrogenase / enoyl-CoA hydratase / 3-hydroxybutyryl-CoA epimerase: FZ934_00200.
* Acetoacetyl-CoA => Acetyl-CoA. 2 Acetyl-CoA <=> CoA + Acetoacetyl-CoA (R00238, EC 2.3.1.9). Catalysed by acetyl-CoA C-acetyltransferase: FZ934_00190, FZ934_15805, FZ934_27385.
* 5-Hydroxykynurenine => 5-Hydroxykynurenamine. 5-Hydroxykynurenamine + CO2 <=> 5-Hydroxykynurenine (R04909, EC 4.1.1.28). Catalysed by aromatic-L-amino-acid/L-tryptophan decarboxylase: FZ934_23285.
* 5-Hydroxykynurenamine => 4,6-Dihydroxyquinoline. 5-Hydroxykynurenamine + H2O + Oxygen <=> 4,6-Dihydroxyquinoline + Ammonia + Hydrogen peroxide + H2O (R04908, EC 1.4.3.4). Catalysed by monoamine oxidase: FZ934_24520.
* Serotonin => 5-Hydroxyindoleacetaldehyde. Serotonin + H2O + Oxygen <=> 5-Hydroxyindoleacetaldehyde + Ammonia + Hydrogen peroxide (R02908, EC 1.4.3.4). Catalysed by monoamine oxidase: FZ934_24520.
* 5-Hydroxyindoleacetaldehyde => 5-Hydroxyindoleacetate. 5-Hydroxyindoleacetaldehyde + NAD+ + H2O <=> 5-Hydroxyindoleacetate + H+ + NADH (R04903, EC 1.2.1.3). Catalysed by aldehyde dehydrogenase (NAD+): FZ934_20125, FZ934_21250, FZ934_25625.
* Tryptamine => Indole-3-acetaldehyde. Tryptamine + H2O + Oxygen <=> Indole-3-acetaldehyde + Ammonia + Hydrogen peroxide (R02173, EC 1.4.3.4). Catalysed by monoamine oxidase: FZ934_24520.

The pathway described above: Tryptophan metabolism - Rhizobium grahamii
KEGG pathway rgr00380
Class: Metabolism > Amino acid metabolism
